(S)-3-hydroxy-3-methylglutaryl-CoA degradation in Shewanella loihica PV-4

Class: Metabolic intermediate metabolism. Proteins placed by automatic annotation (unreviewed entries).

Sub-pathway: acetoacetate from (S)-3-hydroxy-3-methylglutaryl-CoA
Step 1 of 1: hydroxymethylglutaryl-CoA lyase (EC 4.1.3.4). Genes: Shew_2574 (A3QG42)
  (3S)-3-hydroxy-3-methylglutaryl-CoA = acetoacetate + acetyl-CoA [RHEA:24404]
